L-alanine degradation via dehydrogenase pathway in Antricoccus suffuscus

Class: Amino-acid degradation. Proteins placed by automatic annotation (unreviewed entries).

Sub-pathway: NH(3) and pyruvate from L-alanine
Step 1 of 1: alanine dehydrogenase (EC 1.4.1.1). Genes: CLV47_11398 (A0A2T0ZX48)
  L-alanine + NAD(+) + H2O = pyruvate + NH4(+) + NADH + H(+) [RHEA:18405]
